GMP biosynthesis in Streptomyces melanosporofaciens

Class: Purine metabolism. Proteins placed by automatic annotation (unreviewed entries).

Sub-pathway: GMP from XMP (L-Gln route)
Step 1 of 1: GMP synthase (glutamine-hydrolyzing) (EC 6.3.5.2). Genes: guaA (SAMN04490356_2871, A0A1H4PPG4)
  XMP + L-glutamine + ATP + H2O = GMP + L-glutamate + AMP + diphosphate + 2 H(+) [RHEA:11680]
